Phosphatidylglycerol biosynthesis in Exidia glandulosa HHB12029

Class: Phospholipid metabolism. Proteins placed by automatic annotation (unreviewed entries).

Sub-pathway: phosphatidylglycerol from CDP-diacylglycerol
Step 1 of 2: CDP-diacylglycerol--glycerol-3-phosphate 1-phosphatidyltransferase (EC 2.7.8.5). Genes: EXIGLDRAFT_722823 (A0A165F3B4)
  a CDP-1,2-diacyl-sn-glycerol + sn-glycerol 3-phosphate = a 1,2-diacyl-sn-glycero-3-phospho-(1'-sn-glycero-3'-phosphate) + CMP + H(+) [RHEA:12593]
